Sulfur metabolism in Sulfurospirillum multivorans DSM 12446
Subsystem of EMBL GEMs Sulfurospirillum multivorans DSM 12446, a genome-scale metabolic model of Sulfurospirillum multivorans DSM 12446. It holds 3 reactions and 2 genes.
The model file names no subsystems; reactions are grouped by the subsystem or pathway that their identifiers have in BiGG, VMH, KEGG or MetaCyc, so a group may be only a fragment of its pathway.

1. Aminoacetaldehyde oxidation (ALDD31)
   Aminoacetaldehyde + H2O + Nicotinamide adenine dinucleotide => Glycine + 2 H+ + Nicotinamide adenine dinucleotide - reduced  (cytosol)
   Genes: WP_025346094.1

2. Adenosine 5'-phosphosulfate reductase; (APSR), EC 1.8.4.10
   Adenosine 5'-phosphosulfate + Reduced thioredoxin => AMP + 2 H+ + Sulfite + Oxidized thioredoxin  (cytosol)
   Genes: WP_025346140.1

3. Sulfite reductase (NADPH2) (SULRi), EC 1.8.1.2
   5 H+ + 3 Nicotinamide adenine dinucleotide phosphate - reduced + Sulfite => 3 H2O + Hydrogen sulfide + 3 Nicotinamide adenine dinucleotide phosphate  (cytosol)